Organism: Neotabrizicola shimadae. Proteins placed by automatic annotation (unreviewed entries).

Member: dTDP-4-dehydrorhamnose 3,5-epimerase (EC 5.1.3.13). Genes: rfbC (JO391_14910, A0A8G0ZUG4)
  dTDP-4-dehydro-6-deoxy-alpha-D-glucose = dTDP-4-dehydro-beta-L-rhamnose [RHEA:16969]
Member: dTDP-4-dehydrorhamnose reductase (EC 1.1.1.133). Genes: rfbD (JO391_14900, A0A8G0ZT83)
  dTDP-beta-L-rhamnose + NADP(+) = dTDP-4-dehydro-beta-L-rhamnose + NADPH + H(+) [RHEA:21796]

Pathway: dTDP-L-rhamnose biosynthesis (carbohydrate biosynthesis) in Neotabrizicola shimadae.
